Organism: Nocardioides exalbidus. Proteins placed by automatic annotation (unreviewed entries).

Member: tRNA (guanine(46)-N(7))-methyltransferase (EC 2.1.1.33). Genes: trmB (SAMN04489844_2338, A0A1H4SPB6)
  guanosine(46) in tRNA + S-adenosyl-L-methionine = N(7)-methylguanosine(46) in tRNA + S-adenosyl-L-homocysteine [RHEA:42708]

Pathway: N(7)-methylguanine-tRNA biosynthesis (trna modification) in Nocardioides exalbidus.
